Protein glycosylation in Mycetocola zhadangensis

Class: Protein modification. Proteins placed by automatic annotation (unreviewed entries).

Other members. Genes: D9V28_01550 (A0A3L7J766)
